# Enzyme classification > EC_1 oxidoreductases > EC_1.14 oxidoreductase acting on paired donor with incorporation or reduction of molecular oxygen

Organism: Arabidopsis thaliana
Source: MapMan bin assignment (PLAZA 5.0)

Genes assigned to this bin (228):
JRG21, CYP81D1, AT1G35190, AT3G47190, AT5G20400, CYP81D5, AT1G73340, CYP78A9, DIN11, AT5G58660, CYP705A5, CYP705A3, CYP71A15, CYP712A2, CYP71A25, 2A6, CYP708A2, CYP718, CYP71B7, AT5G43440, CYP72A10, CYP716A1, AT1G52820, CYP94D2, CYP81D3,
CYP705A1, AT1G17010, CYP94D1, CYP705A24, CYP71B16, CYP71B22, AT2G38240, CYP71A16, CYP71A22, CYP96A2, CYP71A13, CYP71B14, CYP76C5, CYP71B38, AT5G54000, CYP71A19, CYP706A4, CYP96A5, CYP82C3, CYP705A8, CYP71B34, AT3G11180, CYP706A5, CYP705A12, CYP71B2,
CYP76C2, CYP705A22, CYP702A3, CYP709B2, CYP78A6, CYP71B30P, CYP72A14, DWF4, AT3G50210, AT3G46500, CYP705A19, CYP705A20, AT1G52800, CYP705A32, CYP712A1, CYP71B6, CYP72A9, CYP78A8, CYP96A1, AT5G51310, CYP706A2, CYP71A12, GA2OX7, CYP82C4, CYP76C6,
CYP78A5, AT4G22870, CYP81G1, CYP706A1, CYP81D6, CYP71B21, CYP71B24, CYP71B32, AT4G25310, CYP82G1, CYP71B10, GA2OX8, AT1G03400, CYP705A27, CYP89A5, CYP706A7, CYP71B35, CYP71B36, AT1G04380, AT1G06640, CYP71A26, CYP79A4P, AT1G28030, CYP96A10, CYP81K1,
AT1G78550, CYP704A1, CYP705A25, CYP71B25, CYP86C4, AT1G06650, AT5G12270, CYP724A1, AT5G20550, CYP71A20, CYP705A30, SRG1, CYP705A18, AT2G44800, CYP96A4, CYP96A9, CYP76C1, CYP71B11, CYP71A18, AT1G04350, CYP708A3, CYP76G1, AT3G32047, CYP705A21, CYP87A2,
CYP705A9, CYP71B31, CYP705A23, AT1G66540, CYP71A14, AT3G19000, CYP705A2, CYP71A21, CYP71B13, AT5G59540, CYP702A8, CYP705A13, CYP71B9, CYP72A15, AT4G16330, CYP81K2, CYP76C3, CYP71B12, CYP71B4, CYP81D8, AT1G49390, CYP71B23, CYP706A3, CYP86C2, CYP721A1,
AT3G46480, CYP702A1, CYP96A8, AT3G49630, CYP71A27, CYP72A7, AT4G16765, CYP89A7, CYP96A3, CYP704A2, CYP96A11, CYP96A12, CYP79C1, AT5G05600, AT1G06645, CYP81D11, CYP702A6, CYP79C2, CYP82F1, CYP86C1, CYP709B3, AT1G06620, CYP708A1, CYP71B26, CYP715A1,
AT3G46490, CYP705A33, CYP702A5, AT3G60290, CYP709B1, CYP71A24, CYP705A6, CYP72A11, CYP78A7, CYP71B20, CYP81D4, AT5G36130, AT3G19010, CYP89A6, KUOX1, CYP705A15, CYP82C2, CYP96A13, CYP76C7, AT4G23340, CYP706A6, CYP81D2, CYP72A8, CYP735A2, CYP81H1,
CYP76C4, CYP77B1, CYP72A13, CYP71B37, CYP702A2, CYP71A23, AT3G61400, CYP78A10, CYP71B5, CYP705A28, AT5G43450, CYP89A3, PAD3, CYP89A2, CYP735A1, CYP71B8, CYP81D7, CYP86C3, CYP71B28, CYP71B19, CYP705A4, AT5G59530, CYP71B17, AT2G12190, CYP71B29,
CYP71B3, AT4G25300, CYP722A1

Identifier: 50.1.13
Parent bin: Enzyme classification > EC_1 oxidoreductases
